Nitrotoluene degradation - Streptomyces griseofuscus
KEGG pathway sgf00633
Organism: Streptomyces griseofuscus (Prokaryotes > Bacteria > Actinomycetota > Streptomyces)
Derived from the reference map by orthology, which does not show that the pathway is active here.
Class: Metabolism > Xenobiotics biodegradation and metabolism

Reactions
* Trinitrotoluene => 4-Hydroxylamino-2,6-dinitrotoluene. Trinitrotoluene + 2 NADPH + 2 H+ <=> 4-Hydroxylamino-2,6-dinitrotoluene + 2 NADP+ + H2O (R08014, EC 1.-.-.-). Catalysed by N-ethylmaleimide reductase: HEP81_05058.
* 2,4-Diamino-6-nitrotoluene <=> 2,4-Diamino-6-hydroxylaminotoluene (R08034, EC 1.12.99.6). Catalysed by hydrogenase large subunit: HEP81_07185; hydrogenase small subunit: HEP81_07186.
* Trinitrotoluene => 4-Hydroxylamino-2,6-dinitrotoluene. Trinitrotoluene + 2 NADH + 2 H+ <=> 4-Hydroxylamino-2,6-dinitrotoluene + 2 NAD+ + H2O (R08017, EC 1.-.-.-). Catalysed by N-ethylmaleimide reductase: HEP81_05058.
* Trinitrotoluene => 2-Hydroxylamino-4,6-dinitrotoluene. Trinitrotoluene + 2 NADH + 2 H+ <=> 2-Hydroxylamino-4,6-dinitrotoluene + 2 NAD+ + H2O (R08042, EC 1.-.-.-). Catalysed by N-ethylmaleimide reductase: HEP81_05058.
